Pathway: Porphyrin metabolism - Photobacterium damselae subsp. damselae
KEGG pathway pds00860
Organism: Photobacterium damselae subsp. damselae (Prokaryotes > Bacteria > other Gammaproteobacteria > Photobacterium)
Genes are placed on KEGG's reference pathway by orthology. The organism may not use every step.
Class: Metabolism > Metabolism of cofactors and vitamins

Porphyrins are a group of chemical compounds with the backbone ring structure consisting of four linked pyrrole units. Metal complexes of porphyrins, as well as those of corrinoids with the one-carbon shorter ring structure, play important biological roles. They include iron-containing heme, magnesium-containing chlorophyll, nickel-containing coenzyme F430 and cobalt-containing cobamide (such as vitamin B12 coenzyme) as shown in this map.

Heme biosynthesis, plants and bacteria, glutamate => heme (module M00121, complete in this genome):
Step 1: L-Glutamate => L-Glutamyl-tRNA(Glu). tRNA(Glu) + L-Glutamate + ATP <=> L-Glutamyl-tRNA(Glu) + Diphosphate + AMP (R05578, EC 6.1.1.17). Catalysed by glutamyl-tRNA synthetase: CAY62_03370.
Step 2: L-Glutamyl-tRNA(Glu) => (S)-4-Amino-5-oxopentanoate. L-Glutamyl-tRNA(Glu) + NADPH + H+ <=> (S)-4-Amino-5-oxopentanoate + tRNA(Glu) + NADP+ (R04109, EC 1.2.1.70). Catalysed by glutamyl-tRNA reductase: CAY62_10415.
Step 3: (S)-4-Amino-5-oxopentanoate => 5-Aminolevulinate. 5-Aminolevulinate <=> (S)-4-Amino-5-oxopentanoate (R02272, EC 5.4.3.8). Catalysed by glutamate-1-semialdehyde 2,1-aminomutase: CAY62_01705.
Step 4: 5-Aminolevulinate => Porphobilinogen. 2 5-Aminolevulinate <=> Porphobilinogen + 2 H2O (R00036, EC 4.2.1.24). Catalysed by porphobilinogen synthase: CAY62_13850.
Step 5: Porphobilinogen => Hydroxymethylbilane. 4 Porphobilinogen + H2O <=> Hydroxymethylbilane + 4 Ammonia (R00084, EC 2.5.1.61). Catalysed by hydroxymethylbilane synthase: CAY62_14760.
Step 6: Hydroxymethylbilane => Uroporphyrinogen III. Hydroxymethylbilane <=> Uroporphyrinogen III + H2O (R03165, EC 4.2.1.75). Catalysed by uroporphyrinogen-III synthase: CAY62_14755.
Step 7: Uroporphyrinogen III => Coproporphyrinogen III. Uroporphyrinogen III <=> Coproporphyrinogen III + 4 CO2 (R03197, EC 4.1.1.37). Catalysed by uroporphyrinogen decarboxylase: CAY62_00480.
Step 8: Coproporphyrinogen III => Protoporphyrinogen IX. Coproporphyrinogen III + Oxygen <=> Protoporphyrinogen IX + 2 CO2 + 2 H2O (R03220, EC 1.3.3.3). Catalysed by coproporphyrinogen III oxidase: CAY62_14485. Alternatively: Coproporphyrinogen III + 2 S-Adenosyl-L-methionine <=> Protoporphyrinogen IX + 2 CO2 + 2 L-Methionine + 2 5'-Deoxyadenosine (R06895, EC 1.3.98.3). Catalysed by oxygen-independent coproporphyrinogen III oxidase: CAY62_00050.
Step 9: Protoporphyrinogen IX => Protoporphyrin. Protoporphyrinogen IX + 3 Quinone <=> Protoporphyrin + 3 Hydroquinone (R09489, EC 1.3.5.3). Catalysed by menaquinone-dependent protoporphyrinogen oxidase: CAY62_14065.
Step 10: Protoporphyrin => Heme. Protoporphyrin + Fe2+ <=> Heme + 2 H+ (R00310, EC 4.98.1.1). Catalysed by protoporphyrin/coproporphyrin ferrochelatase: CAY62_04015.

Cobalamin biosynthesis, cobyrinate a,c-diamide => cobalamin (module M00122, complete in this genome):
Step 1: Cob(II)yrinate a,c diamide => Adenosyl cobyrinate a,c diamide. 2 ATP + 2 Cob(II)yrinate a,c diamide + [Reduced NADPH---hemoprotein reductase] <=> 2 Triphosphate + 2 Adenosyl cobyrinate a,c diamide + [Oxidized NADPH---hemoprotein reductase] (R12184, EC 2.5.1.17). Catalysed by cob(I)alamin adenosyltransferase: CAY62_09000.
Step 2: Adenosyl cobyrinate a,c diamide => Adenosyl cobyrinate hexaamide. Adenosyl cobyrinate a,c diamide + 4 L-Glutamine + 4 ATP + 4 H2O <=> Adenosyl cobyrinate hexaamide + 4 L-Glutamate + 4 Orthophosphate + 4 ADP (R05225, EC 6.3.5.10). Catalysed by adenosylcobyric acid synthase: CAY62_15465.
Step 3: Adenosyl cobyrinate hexaamide => Adenosyl cobinamide. ATP + Adenosyl cobyrinate hexaamide + (R)-1-Aminopropan-2-ol <=> ADP + Orthophosphate + Adenosyl cobinamide (R07302, EC 6.3.1.10). Catalysed by adenosylcobinamide-phosphate synthase: CAY62_01745.
Step 4: Adenosyl cobinamide => Adenosyl cobinamide phosphate. Adenosyl cobinamide + ATP <=> Adenosyl cobinamide phosphate + ADP (R05221, EC 2.7.1.156). Catalysed by adenosylcobinamide kinase / adenosylcobinamide-phosphate guanylyltransferase: CAY62_15450. Alternatively: Adenosyl cobinamide + GTP <=> Adenosyl cobinamide phosphate + GDP (R06558, EC 2.7.1.156). Catalysed by adenosylcobinamide kinase / adenosylcobinamide-phosphate guanylyltransferase: CAY62_15450.
Alternative to steps 3-4: Adenosyl cobyrinate hexaamide => Adenosyl cobinamide phosphate. Adenosyl cobyrinate hexaamide + D-1-Aminopropan-2-ol O-phosphate + ATP <=> Adenosyl cobinamide phosphate + ADP + Orthophosphate (R06529, EC 6.3.1.10). Catalysed by adenosylcobinamide-phosphate synthase: CAY62_01745.
Step 5: Adenosyl cobinamide phosphate => Adenosine-GDP-cobinamide. Adenosyl cobinamide phosphate + GTP <=> Adenosine-GDP-cobinamide + Diphosphate (R05222, EC 2.7.7.62). Catalysed by adenosylcobinamide kinase / adenosylcobinamide-phosphate guanylyltransferase: CAY62_15450.
Step 6: New starting compound: Dimethylbenzimidazole => N1-(5-Phospho-alpha-D-ribosyl)-5,6-dimethylbenzimidazole. Nicotinate D-ribonucleotide + Dimethylbenzimidazole <=> Nicotinate + N1-(5-Phospho-alpha-D-ribosyl)-5,6-dimethylbenzimidazole + H+ (R04148, EC 2.4.2.21). Catalysed by nicotinate-nucleotide--dimethylbenzimidazole phosphoribosyltransferase: CAY62_08990.
Step 7: N1-(5-Phospho-alpha-D-ribosyl)-5,6-dimethylbenzimidazole => alpha-Ribazole. N1-(5-Phospho-alpha-D-ribosyl)-5,6-dimethylbenzimidazole + H2O <=> alpha-Ribazole + Orthophosphate (R04594, EC 3.1.3.73). Catalysed by alpha-ribazole phosphatase: CAY62_15455.
Step 8: Adenosine-GDP-cobinamide + alpha-Ribazole => Cobamide coenzyme. Cobamide coenzyme + GMP <=> Adenosine-GDP-cobinamide + alpha-Ribazole (R05223, EC 2.7.8.26). Catalysed by adenosylcobinamide-GDP ribazoletransferase: CAY62_08995.

Siroheme biosynthesis, glutamyl-tRNA => siroheme (module M00846, complete in this genome):
Step 1: L-Glutamyl-tRNA(Glu) => (S)-4-Amino-5-oxopentanoate. Reaction R04109 (CAY62_10415), as in step 2 of module M00121.
Step 2: (S)-4-Amino-5-oxopentanoate => 5-Aminolevulinate. Reaction R02272 (CAY62_01705), as in step 3 of module M00121.
Step 3: 5-Aminolevulinate => Porphobilinogen. Reaction R00036 (CAY62_13850), as in step 4 of module M00121.
Step 4: Porphobilinogen => Hydroxymethylbilane. Reaction R00084 (CAY62_14760), as in step 5 of module M00121.
Step 5: Hydroxymethylbilane => Uroporphyrinogen III. Reaction R03165 (CAY62_14755), as in step 6 of module M00121.
Step 6: Uroporphyrinogen III => Precorrin 2. 2 S-Adenosyl-L-methionine + Uroporphyrinogen III <=> 2 S-Adenosyl-L-homocysteine + Precorrin 2 (R03194, EC 2.1.1.107). Catalysed by uroporphyrin-III C-methyltransferase / precorrin-2 dehydrogenase / sirohydrochlorin ferrochelatase: CAY62_01060; uroporphyrin-III C-methyltransferase: CAY62_07640, CAY62_17660; uroporphyrin-III C-methyltransferase: CAY62_14750.
Step 7: Precorrin 2 => Sirohydrochlorin. Precorrin 2 + NAD+ <=> Sirohydrochlorin + NADH + H+ (R03947, EC 1.3.1.76). Catalysed by uroporphyrin-III C-methyltransferase / precorrin-2 dehydrogenase / sirohydrochlorin ferrochelatase: CAY62_01060; precorrin-2 dehydrogenase: CAY62_17640.
Step 8: Sirohydrochlorin => Siroheme. Siroheme + 2 H+ <=> Fe2+ + Sirohydrochlorin (R02864, EC 4.99.1.4). Catalysed by uroporphyrin-III C-methyltransferase / precorrin-2 dehydrogenase / sirohydrochlorin ferrochelatase: CAY62_01060.

Further reactions:
Coproporphyrin III => Fe-coproporphyrin III. Fe-coproporphyrin III + 2 H+ <=> Coproporphyrin III + Fe2+ (R11329, EC 4.99.1.9). Catalysed by protoporphyrin/coproporphyrin ferrochelatase: CAY62_04015.
Cob(I)yrinate a,c diamide => Adenosyl cobyrinate a,c diamide. Cob(I)yrinate a,c diamide + ATP <=> Adenosyl cobyrinate a,c diamide + Triphosphate (R05220, EC 2.5.1.17). Catalysed by cob(I)alamin adenosyltransferase: CAY62_09000.
Uroporphyrinogen I => Coproporphyrinogen I. Uroporphyrinogen I <=> Coproporphyrinogen I + 4 CO2 (R04972, EC 4.1.1.37). Catalysed by uroporphyrinogen decarboxylase: CAY62_00480.
Heme => Heme O. Heme + H2O + trans,trans-Farnesyl diphosphate <=> Heme O + Diphosphate (R07411, EC 2.5.1.141). Catalysed by heme o synthase: CAY62_13620.
Heme O => Heme A. Heme O + H2O + 2 Acceptor <=> Heme A + 2 Reduced acceptor (R07412, EC 1.17.99.9). Catalysed by heme a synthase: CAY62_13625.
Heme => Biliverdin-IX-delta + Fe2+. Heme + 3 Reduced acceptor + 3 Oxygen <=> Biliverdin-IX-delta + CO + Fe2+ + 3 Acceptor + 3 H2O (R11816, EC 1.14.99.58). Catalysed by heme oxygenase (biliverdin-IX-beta and delta-forming): CAY62_05895.
Heme => Biliverdin-IX-beta + Fe2+. Heme + 3 Reduced acceptor + 3 Oxygen <=> Biliverdin-IX-beta + CO + Fe2+ + 3 Acceptor + 3 H2O (R11817, EC 1.14.99.58). Catalysed by heme oxygenase (biliverdin-IX-beta and delta-forming): CAY62_05895.
Cob(I)alamin => Cobamide coenzyme. ATP + Cob(I)alamin <=> Triphosphate + Cobamide coenzyme (R01492, EC 2.5.1.17). Catalysed by cob(I)alamin adenosyltransferase: CAY62_09000.
Cobinamide => Adenosyl cobinamide. ATP + Cobinamide <=> Triphosphate + Adenosyl cobinamide (R07268, EC 2.5.1.17). Catalysed by cob(I)alamin adenosyltransferase: CAY62_09000.

Compounds on the reference map, across all species:
L-Glutamate; Heme; Glycine; L-Threonine; Cobamide coenzyme; 5-Aminolevulinate; Bilirubin; Biliverdin; Cytochrome c; Cob(II)alamin; Siroheme; Cob(I)alamin; Porphobilinogen; Aquacob(III)alamin; Hydroxymethylbilane; Uroporphyrinogen III; Protoporphyrinogen IX; Hemoglobin; Chlorophyllide; Protoporphyrin; Precorrin 2; Uroporphyrin III; 4,5-Dioxopentanoate; Cyanocobalamin; Protochlorophyllide; L-Glutamyl-tRNA(Glu); Transferrin[Fe(II)]2; Dimethylbenzimidazole; Transferrin[Fe(III)]2; (R)-1-Aminopropan-2-ol; Coproporphyrinogen III; Aminoimidazole ribotide; Magnesium protoporphyrin; (S)-4-Amino-5-oxopentanoate; D-1-Aminopropan-2-ol O-phosphate; Magnesium protoporphyrin monomethyl ester; N1-(5-Phospho-alpha-D-ribosyl)-5,6-dimethylbenzimidazole; Chlorophyll a; Chlorophyll b; Uroporphyrinogen I; Uroporphyrin I; Coproporphyrinogen I; Coproporphyrin I; Coproporphyrin III; Precorrin 3A; Cobyrinate; Cobinamide; alpha-Ribazole; Coenzyme F430; Sirohydrochlorin; Apoferritin; Apotransferrin; Oxyhemoglobin; Myoglobin; Cytochrome a; Catalase; Peroxidase; (3Z)-Phycocyanobilin; Bilirubin beta-diglucuronide; L-Urobilinogen; I-Urobilinogen; D-Urobilinogen; L-Urobilin; Urobilin; D-Urobilin; Pheophytin a; Bacteriopheophytin; (3Z)-Phycoerythrobilin; (3Z)-Phytochromobilin; Precorrin 6Y; Precorrin 6X; Hydrogenobyrinate; Precorrin 3B; Precorrin 4; Precorrin 8X; Precorrin 5; Hydrogenobyrinate a,c diamide; Cob(II)yrinate a,c diamide; Cob(I)yrinate a,c diamide; Adenosyl cobyrinate a,c diamide; Adenosyl cobyrinate hexaamide; Adenosyl cobinamide; Adenosyl cobinamide phosphate; Adenosine-GDP-cobinamide; Bacteriochlorophyll a; Bacteriochlorophyll b; Cobalt-sirohydrochlorin; Cobalt-precorrin 4; Cobalt-precorrin 6; Cobalt-dihydro-precorrin 6; Cobalt-precorrin 8; 15,16-Dihydrobiliverdin; 13(1)-Hydroxy-magnesium-protoporphyrin IX 13-monomethyl ester; 13(1)-Oxo-magnesium-protoporphyrin IX 13-monomethyl ester; Divinylprotochlorophyllide; Divinyl chlorophyllide a; Divinylchlorophyll a; Zn-Bacteriochlorophyll a; L-Threonine O-3-phosphate; Fe2+; Fe3+; Heme A; Heme O; Cobalt-precorrin 5A; Cobalt-precorrin 5B; Cobalt-precorrin 7; 7(1)-Hydroxychlorophyllide a; Chlorophyllide b; Cobalt-factor III; Pheophorbide a; Red chlorophyll catabolite; Pyropheophorbide a; Primary fluorescent chlorophyll catabolite; 7(1)-Hydroxychlorophyll a; 3-Vinylbacteriochlorophyllide a; 3-Hydroxyethylbacteriochlorophyllide a; 3-Hydroxyethylchlorophyllide a; Bacteriochlorophyllide a; Bacteriochlorophyllide b; 8-Ethyl-12-methyl-3-vinylbacteriochlorophyllide d; Bacteriochlorophyllide d; Bacteriochlorophyllide c; Bacteriochlorophyll d; Bacteriochlorophyll c; Ferritin; 5-Oxo-delta-bilirubin; Geranylgeranyl bacteriochlorophyllide a; Fe-coproporphyrin III; 8,12-Diethyl-3-vinylbacteriochlorophyllide d; 12-Ethyl-8-propyl-3-vinylbacteriochlorophyllide d; 12-Ethyl-8-isobutyl-3-vinylbacteriochlorophyllide d; 8-Ethyl-12-methylbacteriochlorophyllide d; 8,12-Diethylbacteriochlorophyllide d; 12-Ethyl-8-propylbacteriochlorophyllide d; 12-Ethyl-8-isobutylbacteriochlorophyllide d; Geranylgeranyl bacteriochlorophyllide b; Nickel-sirohydrochlorin; Nickel-sirohydrochlorin a,c-diamide; 15,17(3)-Seco-F430-17(3)-acid; Bacteriochlorophyllide e; Biliverdin-IX-delta; Biliverdin-IX-beta; 5-Hydroxybenzimidazole; 12,18-Didecarboxysiroheme; Dihydro-heme d1; Heme d1; 5-Methoxybenzimidazole; 5-Methoxy-6-methylbenzimidazole

Modules complete in this genome:
Heme biosynthesis, plants and bacteria, glutamate => heme (M00121)
Cobalamin biosynthesis, cobyrinate a,c-diamide => cobalamin (M00122)
Siroheme biosynthesis, glutamyl-tRNA => siroheme (M00846)

Related pathways:
Purine metabolism; Alanine, aspartate and glutamate metabolism; Glycine, serine and threonine metabolism; Riboflavin metabolism
